Organism: Parashewanella tropica MEBiC05444, genome GCF_004358445.1 (Gammaproteobacteria); 33 of 33 orthologous groups of one pathway present.

- RplA, Ribosomal protein L1 (COG0081): E2H97_RS00495 (WP_121839265.1, 232 aa)
- RplB, Ribosomal protein L2 (COG0090): E2H97_RS17815 (WP_121837979.1, 274 aa)
- RplC, Ribosomal protein L3 (COG0087): E2H97_RS17830 (WP_121837982.1, 212 aa)
- RplD, Ribosomal protein L4 (COG0088): E2H97_RS17825 (WP_121837981.1, 201 aa)
- RplE, Ribosomal protein L5 (COG0094): E2H97_RS17770 (WP_121837971.1, 179 aa)
- RplF, Ribosomal protein L6P/L9E (COG0097): E2H97_RS17755 (WP_133408360.1, 177 aa)
- RplI, Ribosomal protein L9 (COG0359): E2H97_RS02360 (WP_121838739.1, 150 aa)
- RplJ, Ribosomal protein L10 (COG0244): E2H97_RS00500 (WP_133405305.1, 167 aa)
- RplK, Ribosomal protein L11 (COG0080): E2H97_RS00490 (WP_133405304.1, 142 aa)
- RplL, Ribosomal protein L7/L12 (COG0222): E2H97_RS00505 (WP_121839263.1, 122 aa)
- RplM, Ribosomal protein L13 (COG0102): E2H97_RS17480 (WP_121840073.1, 142 aa)
- RplN, Ribosomal protein L14 (COG0093): E2H97_RS17780 (WP_121837973.1, 122 aa)
- RplO, Ribosomal protein L15 (COG0200): E2H97_RS17735 (WP_121837964.1, 144 aa)
- RplP, Ribosomal protein L16/L10AE (COG0197): E2H97_RS17795 (WP_133408364.1, 136 aa)
- RplQ, Ribosomal protein L17 (COG0203): E2H97_RS17700 (WP_121837958.1, 130 aa)
- RplR, Ribosomal protein L18 (COG0256): E2H97_RS17750 (WP_121837967.1, 116 aa)
- RplS, Ribosomal protein L19 (COG0335): E2H97_RS05440 (WP_133406203.1, 116 aa)
- RplT, Ribosomal protein L20 (COG0292): E2H97_RS09790 (WP_121840707.1, 119 aa)
- RplU, Ribosomal protein L21 (COG0261): E2H97_RS03500 (WP_121840250.1, 103 aa)
- RplV, Ribosomal protein L22 (COG0091): E2H97_RS17805 (WP_121837978.1, 110 aa)
- RplW, Ribosomal protein L23 (COG0089): E2H97_RS17820 (WP_121837980.1, 100 aa)
- RplX, Ribosomal protein L24 (COG0198): E2H97_RS17775 (WP_133408362.1, 103 aa)
- RplY, Ribosomal protein L25 (general stress protein Ctc) (COG1825): E2H97_RS09730 (WP_133406954.1, 95 aa)
- RpmA, Ribosomal protein L27 (COG0211): E2H97_RS03495 (WP_133405847.1, 84 aa)
- RpmB, Ribosomal protein L28 (COG0227): E2H97_RS16390 (WP_121839751.1, 78 aa)
- RpmC, Ribosomal protein L29 (COG0255): E2H97_RS17790 (WP_121837975.1, 63 aa)
- RpmD, Ribosomal protein L30/L7E (COG1841): E2H97_RS17740 (WP_121837965.1, 60 aa)
- RpmE, Ribosomal protein L31 (COG0254): E2H97_RS02415 (WP_133405646.1, 70 aa), E2H97_RS04255 (WP_133405984.1, 86 aa), E2H97_RS12205 (WP_133407395.1, 86 aa)
- RpmF, Ribosomal protein L32 (COG0333): E2H97_RS11155 (WP_121839867.1, 56 aa)
- RpmG, Ribosomal protein L33 (COG0267): E2H97_RS16385 (WP_121839750.1, 57 aa)
- RpmH, Ribosomal protein L34 (COG0230): E2H97_RS18740 (WP_006083827.1, 45 aa)
- RpmI, Ribosomal protein L35 (COG0291): E2H97_RS09795 (WP_011496149.1, 64 aa)
- RpmJ, Ribosomal protein L36 (COG0257): E2H97_RS04250 (WP_133405983.1, 47 aa), E2H97_RS12210 (WP_133407396.1, 47 aa), E2H97_RS17725 (WP_006083579.1, 37 aa)

Pathway or system: Ribosome 50S subunit.
